A KEGG organism pathway
Organism: Camelus bactrianus (Bactrian camel) (Eukaryotes > Animals > Mammals > Artiodactyla)
Projected from a reference pathway through KEGG orthologs, so not all of it need apply to this organism.

## Interactions and regulation (reference wiring, genes placed by orthology)
  DLL3/DLL4/DLL1 activates NOTCH3.
  NOTCH3 activates the complex of MAML1/MAML3 + RBPJL/RBPJ and the complex of NFKB1 + RELA.
  The complex of NFKB1 + RELA induces expression of IFNG.
  The complex of MAML1/MAML3 + RBPJL/RBPJ induces expression of TBX21.
  IFNG activates IFNGR1/IFNGR2.
  IFNGR1/IFNGR2 activates STAT1.
  IFNGR1/IFNGR2 binds JAK1/JAK2.
  STAT1 induces expression of TBX21, IFNG and IL12RB1/IL12RB2.
  IL12A/IL12B activates IL12RB1/IL12RB2.
  IL12RB1/IL12RB2 activates STAT4.
  IL12RB1/IL12RB2 binds JAK2 and TYK2.
  STAT4 induces expression of TBX21, IFNG and IL12RB1/IL12RB2.
  CD4 binds LCK.
  LCK activates ZAP70.
  ZAP70 activates LAT.
  LAT activates PLCG1.
  PLCG1 activates D-myo-Inositol 1,4,5-trisphosphate and Diacylglycerol.
  Diacylglycerol activates PRKCQ.
  PRKCQ indirectly activates CHUK/IKBKB/IKBKG.
  CHUK/IKBKB/IKBKG phosphorylates NFKBIB/NFKBIA/NFKBIE.
  Calcium cation activates PPP3CA/PPP3CC/PPP3CB.
  PPP3CA/PPP3CC/PPP3CB activates NFATC2/NFATC1/NFATC3 by dephosphorylation.
  NFATC2/NFATC1/NFATC3 induces expression of TBX21, IFNG, IL12RB1/IL12RB2, GATA3, IL2RA, IL4R, IL4, IL2, IL5 and IL13.
  105064235 [MHC2] group (105064235 [MHC2], 105064238 [MHC2], 105064239 [MHC2], 105064245 [MHC2], 105064246 [MHC2], 105064247 [MHC2], 105064248 [MHC2], 105064249 [MHC2], 105064250 [MHC2], 105064272 [MHC2], 105064273 [MHC2], 105064275 [MHC2], 105064276 [MHC2], 105071695 [MHC2]) activates CD247.
  CD247 binds ZAP70.
  MAPK1/MAPK3 activates FOS by phosphorylation.
  FOS induces expression of TBX21, IFNG, IL12RB1/IL12RB2, GATA3, IL2RA, IL4R, IL4, IL2, IL5 and IL13.
  NFKB1/RELA dissociates from NFKBIB/NFKBIA/NFKBIE.
  NFKB1/RELA induces expression of TBX21, IFNG, IL12RB1/IL12RB2, GATA3, IL2RA, IL4R, IL4, IL2, IL5 and IL13.
  IL2 activates IL2RA/IL2RB/IL2RG.
  IL2RA/IL2RB/IL2RG activates STAT5A/STAT5B.
  IL2RA/IL2RB/IL2RG binds JAK1/JAK3.
  STAT5A/STAT5B induces expression of GATA3, IL2RA, IL4R, IL4 and IL2.
  MAPK13 group (MAPK13, MAPK14, MAPK12, MAPK11) activates JUN by phosphorylation.
  JUN induces expression of TBX21, IFNG, IL12RB1/IL12RB2, GATA3, IL2RA, IL4R, IL4, IL2, IL5 and IL13.
  MAPK9/MAPK8/MAPK10 activates JUN by phosphorylation.
  IL4 activates IL4R.
  IL4R activates STAT6.
  IL4R binds JAK1/JAK3.
  STAT6 induces expression of GATA3, IL2RA, IL4R, IL4 and IL2.
  GATA3 induces expression of GATA3, IL2RA, IL4R, IL4, IL2, IL5 and IL13.
  GATA3 inhibits TBX21.
  GATA3 represses expression of IL12RB1/IL12RB2.
  TBX21 induces expression of IFNG and IL12RB1/IL12RB2.
  TBX21 represses expression of GATA3 and IL4.
  TBX21 binds RUNX3.
  JAG1/JAG2 activates NOTCH1/NOTCH2.
  NOTCH1/NOTCH2 activates the complex of MAML1/MAML3 + RBPJL/RBPJ.
  The complex of MAML1/MAML3 + RBPJL/RBPJ induces expression of GATA3 and IL4.

## Genes
  PLCG1 (105071939): 1-phosphatidylinositol 4,5-bisphosphate phosphodiesterase gamma-1 [K01116; EC 3.1.4.11]
  NFKB1 (105067913): nuclear factor NF-kappa-B p105 subunit isoform X1 [K02580]
  NFKBIB (105062826): NF-kappa-B inhibitor beta [K02581]
  NOTCH1 (105069770): LOW QUALITY PROTEIN: neurogenic locus notch homolog protein 1 [K02599]
  PPP3CA (105067906): serine/threonine-protein phosphatase 2B catalytic subunit alpha isoform [K04348; EC 3.1.3.16]
  PPP3CC (105068979): serine/threonine-protein phosphatase 2B catalytic subunit gamma isoform isoform X1 [K04348; EC 3.1.3.16]
  PPP3CB (105075369): serine/threonine-protein phosphatase 2B catalytic subunit beta isoform isoform X1 [K04348; EC 3.1.3.16]
  MAPK1 (105069349): mitogen-activated protein kinase 1 [K04371; EC 2.7.11.24]
  MAPK3 (105082839): mitogen-activated protein kinase 3 [K04371; EC 2.7.11.24]
  FOS (105075289): proto-oncogene c-Fos [K04379]
  MAPK9 (105062001): mitogen-activated protein kinase 9 isoform X1 [K04440; EC 2.7.11.24]
  MAPK8 (105075609): mitogen-activated protein kinase 8 isoform X1 [K04440; EC 2.7.11.24]
  MAPK10 (105077723): mitogen-activated protein kinase 10 isoform X1 [K04440; EC 2.7.11.24]
  MAPK13 (105064175): mitogen-activated protein kinase 13 [K04441; EC 2.7.11.24]
  MAPK14 (105064176): mitogen-activated protein kinase 14 isoform X1 [K04441; EC 2.7.11.24]
  MAPK12 (105070806): mitogen-activated protein kinase 12 isoform X1 [K04441; EC 2.7.11.24]
  MAPK11 (105070807): mitogen-activated protein kinase 11 [K04441; EC 2.7.11.24]
  NFATC1 (105069046): nuclear factor of activated T-cells, cytoplasmic 1 [K04446]
  JAK2 (105079173): tyrosine-protein kinase JAK2 [K04447; EC 2.7.10.2]
  JUN (105071674): transcription factor AP-1 [K04448]
  CHUK (105081887): inhibitor of nuclear factor kappa-B kinase subunit alpha [K04467; EC 2.7.11.10]
  IFNG (105081344): interferon gamma [K04687]
  NFKBIA (105079152): NF-kappa-B inhibitor alpha [K04734]
  RELA (105070689): transcription factor p65 [K04735]
  IL12RB1 (105082567): interleukin-12 receptor subunit beta-1 [K05063]
  IL12RB2 (105075555): interleukin-12 receptor subunit beta-2 isoform X1 [K05064]
  IL2RA (105074697): interleukin-2 receptor subunit alpha [K05068]
  IL2RB (105073156): interleukin-2 receptor subunit beta [K05069]
  IL2RG (105083690): cytokine receptor common subunit gamma [K05070]
  IL4R (105073657): interleukin-4 receptor subunit alpha isoform X1 [K05071]
  IFNGR1 (105077267): interferon gamma receptor 1 isoform X1 [K05132]
  IFNGR2 (105070232): interferon gamma receptor 2 [K05133]
  IL12A (105066646): interleukin-12 subunit alpha [K05406]
  IL12B (105065241): interleukin-12 subunit beta [K05425]
  IL5 (105082103): interleukin-5 [K05428]
  IL2 (105067115): interleukin-2 [K05429]
  IL4 (105082107): interleukin-4 [K05430]
  IL13 (105082106): interleukin-13 [K05435]
  LCK (105066766): tyrosine-protein kinase Lck [K05856; EC 2.7.10.2]
  NFKBIE (105083826): NF-kappa-B inhibitor epsilon [K05872]
  DLL3 (105062903): delta-like protein 3 [K06051]
  DLL4 (105076914): delta-like protein 4 [K06051]
  DLL1 (105077649): delta-like protein 1 [K06051]
  JAG1 (105064951): protein jagged-1 [K06052]
  RBPJL (105071908): recombining binding protein suppressor of hairless-like protein isoform X1 [K06053]
  RBPJ (105075281): LOW QUALITY PROTEIN: recombining binding protein suppressor of hairless [K06053]
  MAML1 (105062075): mastermind [K06061]
  MAML3 (105068745): mastermind [K06061]
  CD3D (105067818): T-cell surface glycoprotein CD3 delta chain [K06450]
  CD3E (105067821): T-cell surface glycoprotein CD3 epsilon chain [K06451]
  CD3G (105067817): T-cell surface glycoprotein CD3 gamma chain isoform X1 [K06452]
  CD247 (105068057): T-cell surface glycoprotein CD3 zeta chain isoform X1 [K06453]
  CD4 (105071091): T-cell surface glycoprotein CD4 [K06454]
  105064235: MHC class II antigen [K06752]
  105064238: MHC class II antigen [K06752]
  105064239: MHC class II antigen [K06752]
  105064245: MHC class II antigen [K06752]
  105064246: MHC class II antigen [K06752]
  105064247: MHC class II antigen [K06752]
  105064248: MHC class II antigen [K06752]
  105064249: MHC class II antigen [K06752]
  105064250: MHC class II antigen [K06752]
  105064272: MHC class II antigen [K06752]
  105064273: MHC class II antigen [K06752]
  105064275: MHC class II antigen [K06752]
  105064276: MHC class II antigen [K06752]
  105071695: MHC class II antigen [K06752]
  IKBKB (105071245): inhibitor of nuclear factor kappa-B kinase subunit beta [K07209; EC 2.7.11.10]
  IKBKG (105076053): NF-kappa-B essential modulator [K07210]
  IKBKG (105076396): inhibitor of nuclear factor kappa-B kinase subunit gamma [K07210]
  ZAP70 (105072189): tyrosine-protein kinase ZAP-70 [K07360; EC 2.7.10.2]
  LAT (105082855): linker for activation of T cells family member 1 [K07362]
  RUNX3 (105063497): runt-related transcription factor 3 [K09279]
  TBX21 (105073341): T-box transcription factor TBX21 [K10166]
  JAK1 (105064618): tyrosine-protein kinase JAK1 isoform X1 [K11217; EC 2.7.10.2]
  JAK3 (105082560): tyrosine-protein kinase JAK3 [K11218; EC 2.7.10.2]
  TYK2 (105068381): non-receptor tyrosine-protein kinase TYK2 [K11219; EC 2.7.10.2]
  STAT1 (105063982): signal transducer and activator of transcription 1-alpha/beta isoform X1 [K11220]
  STAT4 (105063980): signal transducer and activator of transcription 4 [K11222]
  STAT5A (105080117): signal transducer and activator of transcription 5A [K11223]
  STAT5B (105080118): signal transducer and activator of transcription 5B isoform X1 [K11224]
  STAT6 (105062116): LOW QUALITY PROTEIN: signal transducer and activator of transcription 6 [K11225]
  NFATC2 (105071843): nuclear factor of activated T-cells, cytoplasmic 2 [K17332]
  NFATC3 (105074856): nuclear factor of activated T-cells, cytoplasmic 3 [K17333]
  GATA3 (105074228): trans-acting T-cell-specific transcription factor GATA-3 [K17895]
  PRKCQ (105074303): protein kinase C theta type [K18052; EC 2.7.11.13]
  NOTCH2 (105079218): neurogenic locus notch homolog protein 2 [K20994]
  NOTCH3 (105074562): neurogenic locus notch homolog protein 3 [K20995]
  JAG2 (105080031): protein jagged-2 [K21635]

Name of this pathway: Th1 and Th2 cell differentiation - Camelus bactrianus (Bactrian camel)
KEGG pathway cbai04658
Class: Organismal Systems > Immune system
